Cell cycle organisation > DNA replication > endoreduplication
Oryza sativa ssp. japonica, MapMan bin assignment (PLAZA 5.0)

Identifier: 13.2.6
Parent bin: Cell cycle organisation > DNA replication
Child terms with annotated genes: Cell cycle organisation > DNA replication > endoreduplication > somatic DNA topoisomerase VI complex (2)

Cell cycle organisation > DNA replication > endoreduplication > somatic DNA topoisomerase VI complex (2):
OsTOP6A3 TOP6B
